Organism: Chenopodium quinoa
Source: MapMan bin assignment (PLAZA 5.0)

Genes assigned to this bin (2):
- LOC110694098 (protein ALTERED XYLOGLUCAN 4-like)
- LOC110708098 (protein ALTERED XYLOGLUCAN 4-like)

MapMan bin: Cell wall organisation > hemicellulose > xyloglucan > modification and degradation > xyloglucan O-acetyltransferase (AXY4)
Identifier: 21.2.1.2.2
Parent bin: Cell wall organisation > hemicellulose > xyloglucan > modification and degradation
